Protein glycosylation in Desmonostoc muscorum LEGE 12446

Class: Protein modification. Proteins placed by automatic annotation (unreviewed entries).

Other members. Genes: IQ276_37055 (A0A8J6ZYA2), IQ276_02775 (A0A8J7DBQ9)
